alpha-Linolenic acid metabolism - Azospira restricta
KEGG pathway ares00592
Organism: Azospira restricta (Prokaryotes > Bacteria > Betaproteobacteria > Azospira)
The steps and any description are KEGG's general ones. This genome's genes are matched to them by orthology.
Class: Metabolism > Lipid metabolism

Reactions
3-Oxo-OPC8-CoA => OPC6-CoA. OPC6-CoA + Acetyl-CoA <=> CoA + 3-Oxo-OPC8-CoA (R07891, EC 2.3.1.16). Catalysed by acetyl-CoA acyltransferase: IWH25_06235.
3-Oxo-OPC6-CoA => OPC4-CoA. OPC4-CoA + Acetyl-CoA <=> CoA + 3-Oxo-OPC6-CoA (R07895, EC 2.3.1.16). Catalysed by acetyl-CoA acyltransferase: IWH25_06235.
3-Oxo-OPC4-CoA => (+)-7-Isojasmonic acid CoA. (+)-7-Isojasmonic acid CoA + Acetyl-CoA <=> CoA + 3-Oxo-OPC4-CoA (R07899, EC 2.3.1.16). Catalysed by acetyl-CoA acyltransferase: IWH25_06235.
Phosphatidylcholine => (9Z,12Z,15Z)-Octadecatrienoic acid. Phosphatidylcholine + H2O <=> 1-Acyl-sn-glycero-3-phosphocholine + (9Z,12Z,15Z)-Octadecatrienoic acid (R07859, EC 3.1.1.4). Catalysed by phospholipase A1/A2: IWH25_16430.
Phosphatidylcholine => (9Z,12Z,15Z)-Octadecatrienoic acid. Phosphatidylcholine + H2O <=> 2-Acyl-sn-glycero-3-phosphocholine + (9Z,12Z,15Z)-Octadecatrienoic acid (R07860, EC 3.1.1.32). Catalysed by phospholipase A1/A2: IWH25_16430.
